Staurosporine biosynthesis - Streptomyces noursei ZPM
KEGG pathway sall00404
Organism: Streptomyces noursei ZPM (Prokaryotes > Bacteria > Actinomycetota > Streptomyces)
Derived from the reference map by orthology, which does not show that the pathway is active here.
Class: Metabolism > Biosynthesis of other secondary metabolites

[Reactions]
* Aminopyrrolnitrin => Pyrrolnitrin. Aminopyrrolnitrin + 2 NADPH + 2 Oxygen + 2 H+ <=> Pyrrolnitrin + 2 NADP+ + 2 H2O (R11107, EC 1.14.13.-). Catalysed by aminopyrrolnitrin oxygenase: SAZ_06300, SAZ_06305.
* dTDP-3-amino-2,3,6-trideoxy-4-keto-D-glucose <=> dTDP-3-amino-4-oxo-2,3,6-trideoxy-L-allose (R11138). Catalysed by 5-epimerase: SAZ_34380.

[Compounds on the reference map, across all species]
L-Tryptophan; L-Histidine; L-Proline; Staurosporine; 3'-Demethylstaurosporine; dTDP-3-amino-2,3,6-trideoxy-4-keto-D-glucose; Pyrrolnitrin; dTDP-L-ristosamine; 7-Chloro-L-tryptophan; 2-Imino-3-(7-chloroindol-3-yl)propanoate; 3,4-Bis(7-chloroindol-3-yl)pyrrole-2,5-dicarboxylate; Dichloroarcyriaflavin A; 4'-O-Demethylrebeccamycin; Rebeccamycin; Verruculogen; Tryprostatin B; 6-Hydroxytryprostatin B; Brevianamide F; Fumitremorgin A; Fumitremorgin C; 12alpha,13alpha-Dihydroxyfumitremorgin C; Tryprostatin A; Fumitremorgin B; Aminopyrrolnitrin; Monodechloroaminopyrrolnitrin; IPA imine; Chromopyrrolate; K-252c; Holyrine A; O-Demethyl-N-demethyl-staurosporine; Protodeoxyviolaceinic acid; Deoxyviolaceinic acid; Deoxyviolacein; Protoviolaceinic acid; Violaceinic acid; Violacein; dTDP-3-amino-4-oxo-2,3,6-trideoxy-L-allose; Histidyltryptophyldiketopiperazine; Roquefortine D; Dehydrohistidyltryptophyldiketopiperazine; Roquefortine C; Glandicoline A; Glandicoline B; Meleagrin; N1-Hydroxy-roquefortine C; Roquefortine L; Roquefortine F; Neoxaline

[Related pathways]
* Phenylalanine, tyrosine and tryptophan biosynthesis; Polyketide sugar unit biosynthesis
